Organism: Cucumis sativus L.
Source: MapMan bin assignment (PLAZA 5.0)

Genes assigned to this bin (3):
- CsaV3_1G001540
- CsaV3_6G008780
- CsaV3_4G006860

MapMan bin: Cell wall organisation > cellulose > cellulose synthase complex (CSC) > microtubule-dependent CSC insertion > regulatory protein (CMU)
Identifier: 21.1.1.4.3
Parent bin: Cell wall organisation > cellulose > cellulose synthase complex (CSC) > microtubule-dependent CSC insertion
